MapMan bin: Protein biosynthesis > aminoacyl-tRNA synthetase activities > asparagine-tRNA ligase
Species: Lotus japonicus
Database: MapMan bin assignment (MapMan store resource 543)
Identifier: 17.2.3
Parent bin: Protein biosynthesis > aminoacyl-tRNA synthetase activities

Genes assigned to this bin (4):
lotjagi4g1v0203000, lotjagi3g1v0268500, lotjagi3g1v0417100, lotjagi4g1v0442400
